A KEGG organism pathway
Organism: Qipengyuania aurantiaca (Prokaryotes > Bacteria > Alphaproteobacteria > Qipengyuania)
Projected from a reference pathway through KEGG orthologs, so not all of it need apply to this organism.

Genes:
- rpoN (K3148_04335): RNA polymerase factor sigma-54 [K03092]
- rpoD (K3148_11825): RNA polymerase sigma factor RpoD [K03086]

This pathway is Flagellar assembly - Qipengyuania aurantiaca.
KEGG pathway qar02040
Class: Cellular Processes > Cell motility

Related pathways:
- Bacterial chemotaxis; Bacterial secretion system
